# Glycine, serine and threonine metabolism - Methanococcus maripaludis OS7
KEGG pathway mmao00260
Organism: Methanococcus maripaludis OS7 (Prokaryotes > Archaea > Methanobacteriota > Methanococcus)
Genes are placed on KEGG's reference pathway by orthology. The organism may not use every step.
Class: Metabolism > Amino acid metabolism

[Threonine biosynthesis, aspartate => homoserine => threonine (module M00018, complete in this genome)]
Step 1: L-Aspartate => 4-Phospho-L-aspartate. ATP + L-Aspartate <=> ADP + 4-Phospho-L-aspartate (R00480, EC 2.7.2.4). Catalysed by aspartate kinase: MMOS7_11110.
Step 2: 4-Phospho-L-aspartate => L-Aspartate 4-semialdehyde. L-Aspartate 4-semialdehyde + Orthophosphate + NADP+ <=> 4-Phospho-L-aspartate + NADPH + H+ (R02291, EC 1.2.1.11). Catalysed by aspartate-semialdehyde dehydrogenase: asd (MMOS7_14960).
Step 3: L-Aspartate 4-semialdehyde <=> L-Homoserine. L-Homoserine + NAD+ <=> L-Aspartate 4-semialdehyde + NADH + H+ (R01773, EC 1.1.1.3). Catalysed by homoserine dehydrogenase: hom (MMOS7_18170). Alternatively: L-Homoserine + NADP+ <=> L-Aspartate 4-semialdehyde + NADPH + H+ (R01775, EC 1.1.1.3). Catalysed by homoserine dehydrogenase: hom.
Step 4: L-Homoserine => O-Phospho-L-homoserine. ATP + L-Homoserine <=> ADP + O-Phospho-L-homoserine (R01771, EC 2.7.1.39). Catalysed by homoserine kinase: thrB (MMOS7_03290).
Step 5: O-Phospho-L-homoserine => L-Threonine. O-Phospho-L-homoserine + H2O <=> L-Threonine + Orthophosphate (R01466, EC 4.2.3.1). Catalysed by threonine synthase: thrC (MMOS7_01660).

[Serine biosynthesis, glycerate-3P => serine (module M00020, partly present)]
Step 1: 3-Phospho-D-glycerate <=> 3-Phosphonooxypyruvate. 3-Phospho-D-glycerate + NAD+ <=> 3-Phosphonooxypyruvate + NADH + H+ (R01513, EC 1.1.1.95). Catalysed by D-3-phosphoglycerate dehydrogenase / 2-oxoglutarate reductase: serA (MMOS7_17000).
Step 2: 3-Phosphonooxypyruvate <=> O-Phospho-L-serine. Reaction R04173. No gene is listed for this step.
Step 3: O-Phospho-L-serine => L-Serine. O-Phospho-L-serine + H2O <=> L-Serine + Orthophosphate (R00582, EC 3.1.3.3). Catalysed by phosphoserine phosphatase: serB (MMOS7_05830).

[Further reactions]
* Dihydrolipoylprotein => Lipoylprotein. Dihydrolipoylprotein + NAD+ <=> Lipoylprotein + NADH + H+ (R03815, EC 1.8.1.4). Catalysed by dihydrolipoyl dehydrogenase: MMOS7_14360.
* L-Serine => L-Tryptophan. L-Serine + Indoleglycerol phosphate <=> L-Tryptophan + D-Glyceraldehyde 3-phosphate + H2O (R02722, EC 4.2.1.20). Catalysed by tryptophan synthase alpha chain: trpA (MMOS7_10960); tryptophan synthase beta chain: trpB (MMOS7_10970).
* D-Glycerate <=> Hydroxypyruvate. D-Glycerate + NAD+ <=> Hydroxypyruvate + NADH + H+ (R01388, EC 1.1.1.29). Catalysed by glycerate dehydrogenase: MMOS7_09440.
* 2-Phospho-D-glycerate <=> 3-Phospho-D-glycerate (R01518, EC 5.4.2.12). Catalysed by 2,3-bisphosphoglycerate-independent phosphoglycerate mutase: apgM (MMOS7_01420), MMOS7_06420, apgM (MMOS7_15460).

[Modules complete in this genome]
* Threonine biosynthesis, aspartate => homoserine => threonine (M00018)
